Pyruvate metabolism in Celeribacter indicus P73
Subsystem of EMBL GEMs Celeribacter indicus P73, a genome-scale metabolic model of Celeribacter indicus P73. It holds 10 reactions and 14 genes.
The model file names no subsystems; reactions are grouped by the subsystem or pathway that their identifiers have in BiGG, VMH, KEGG or MetaCyc, so a group may be only a fragment of its pathway.

1. Acetate kinase, EC 2.7.2.15
   Acetate + ATP ⇌ Acetyl phosphate + ADP  (cytosol)
   Genes: WP_043871208.1

2. Acetyl-CoA synthetase, EC 6.2.1.1
   Acetate + ATP + CoA → Acetyl-CoA + AMP + Diphosphate  (cytosol)
   Genes: WP_043870224.1

3. Acetaldehyde dehydrogenase (acetylating), EC 1.2.1.10
   Acetaldehyde + CoA + NAD+ ⇌ Acetyl-CoA + H+ + NADH  (cytosol)
   Genes: WP_043869043.1

4. Succinyl-CoA:acetate CoA transferase, EC 2.8.3.18
   Acetate + Succinyl-CoA ⇌ Acetyl-CoA + Succinate  (cytosol)
   Genes: WP_052453078.1

5. Aldose reductase (acetol)
   Acetol + H+ + NADPH → (S)-Propane-1,2-diol + NADP+  (cytosol)

6. D-Lactaldehyde NAD+ oxidoreductase (glutathione-formylating)
   Reduced glutathione + D-Lactaldehyde + NAD+ ⇌ H+ + (R)-S-Lactoylglutathione + NADH  (cytosol)
   Genes: WP_043869178.1 or WP_043869898.1

7. Oxaloacetate decarboxylase, EC 4.1.1.3
   H+ + Oxaloacetate → CO2 + Pyruvate  (cytosol)
   Genes: WP_043870166.1

8. Pyruvate flavodoxin oxidoreductase, EC 1.2.7.-, 1.2.7.1
   CoA + H+ + Pyruvate + Flavodoxin (oxidized) - obsolete → Acetyl-CoA + CO2 + Flavodoxin (reduced) - obsolete  (cytosol)
   Genes: WP_043868989.1 and WP_043871066.1

9. Alcohol dehydrogenase  reverse rxn  acetaldehyde   ethanol, EC 1.1.1.71
   Acetaldehyde + H+ + NADH → Ethanol + NAD+  (cytosol)
   Genes: WP_043870869.1 or WP_052453515.1

10. Alcohol dehydrogenase (ethanol), EC 1.1.1.71
   Ethanol + NAD+ ⇌ Acetaldehyde + H+ + NADH  (cytosol)
   Genes: WP_043868298.1 or WP_043869178.1 or WP_043870869.1 or WP_043872152.1 or WP_043872346.1 or WP_052453515.1